# RNA processing > RNA surveillance > non-canonical RNA decapping and decay

Organism: Helianthus annuus
Source: MapMan bin assignment (PLAZA 5.0)

RNA processing > RNA surveillance > non-canonical RNA decapping and decay > decapping nuclease (DXO1) (1):
- HanXRQChr03g0089631

RNA processing > RNA surveillance > non-canonical RNA decapping and decay > exoribonuclease (RAT1/XRN2) (3):
- HanXRQChr12g0379411
- HanXRQChr14g0430181
- HanXRQChr15g0471811

Identifier: 16.4.3
Parent bin: RNA processing > RNA surveillance
Child terms with annotated genes: RNA processing > RNA surveillance > non-canonical RNA decapping and decay > decapping nuclease (DXO1) (1); RNA processing > RNA surveillance > non-canonical RNA decapping and decay > exoribonuclease (RAT1/XRN2) (3)
